Transport in Bacillus gobiensis FJAT 4402
Subsystem of EMBL GEMs Bacillus gobiensis FJAT 4402, a genome-scale metabolic model of Bacillus gobiensis FJAT 4402. It holds 116 reactions and 153 genes.
The model file names no subsystems; reactions are grouped by the subsystem or pathway that their identifiers have in BiGG, VMH, KEGG or MetaCyc, so a group may be only a fragment of its pathway.

- H+ [extracellular space] + 2 Hydroxymethyl phenol [extracellular space] ⇌ H+ [cytosol] + 2 Hydroxymethyl phenol [cytosol]. 2  hydroxymethyl phenol transport inout via proton symport, no gene assigned.
- H+ [extracellular space] + 2-Phosphoglycolate [extracellular space] ⇌ 2-Phosphoglycolate [cytosol] + H+ [cytosol]. 2 Phosphoglycolate transport inout via proton symport, no gene assigned.
- 3'-AMP [extracellular space] + H+ [extracellular space] ⇌ H+ [cytosol] + 3'-AMP [cytosol]. 3  AMP transport inout via proton symport, no gene assigned.
- 3'-cmp [extracellular space] + H+ [extracellular space] ⇌ H+ [cytosol] + 3'-cmp [cytosol]. 3  CMP transport in via proton symport, no gene assigned.
- 3'-GMP [extracellular space] + H+ [extracellular space] ⇌ H+ [cytosol] + 3'-GMP [cytosol]. Guanosine 3  phsophate transport inout via proton symport, no gene assigned.
- 3'-UMP [extracellular space] + H+ [extracellular space] ⇌ H+ [cytosol] + 3'-UMP [cytosol]. 3  UMP transport in via proton symport, no gene assigned.
- L Arabinitol [extracellular space] ⇌ L Arabinitol [cytosol]. L arabinitol transport via passive diffusion, no gene assigned.
- Phosphoenolpyruvate [cytosol] + N-Acetyl-D-glucosamine [extracellular space] → N-Acetyl-D-glucosamine 6-phosphate [cytosol] + Pyruvate [cytosol]. N-Acetyl-D-glucosamine transport via PEP:Pyr PTS, encoded by WP_053602618.1 and WP_053602619.1 and WP_053605919.1.
- Putrescine [cytosol] + Agmatine [periplasm] ⇌ Agmatine [cytosol] + Putrescine [periplasm]. Agmatine/putrescine antiporter (periplasm), encoded by WP_053604144.1 or WP_053604558.1.
- L-Arabinose [extracellular space] + H+ [extracellular space] ⇌ L-Arabinose [cytosol] + H+ [cytosol]. L-arabinose transport via proton symport, encoded by WP_053604822.1.
- Phosphoenolpyruvate [cytosol] + Arbutin [extracellular space] → Arbutin 6-phosphate [cytosol] + Pyruvate [cytosol]. Arbutin transport via PEPPyr PTS, no gene assigned.
- L-Aspartate [extracellular space] + H+ [extracellular space] ⇌ L-Aspartate [cytosol] + H+ [cytosol]. L aspartate reversible transport via proton symport, encoded by WP_082364204.1.
- Beta-Alanine [extracellular space] + H+ [extracellular space] → Beta-Alanine [cytosol] + H+ [cytosol]. Beta Alanine transport in via proton symport, encoded by WP_053605252.1.
- ATP [cytosol] + H2O [cytosol] + Butanesulfonate [extracellular space] → ADP [cytosol] + H+ [cytosol] + Phosphate [cytosol] + Butanesulfonate [cytosol]. Butanesulfonate transport via ABC system, encoded by WP_053602227.1 and WP_053602228.1 and WP_082363655.1.
- ATP [cytosol] + Cadmium [cytosol] + H2O [cytosol] → ADP [cytosol] + H+ [cytosol] + Phosphate [cytosol] + Cadmium [extracellular space]. Cadmium transport out via ABC system (EC 3.6.3.46), encoded by WP_082364325.1.
- Cadmium [cytosol] + H+ [extracellular space] + Potassium [extracellular space] → H+ [cytosol] + Potassium [cytosol] + Cadmium [extracellular space]. Cadminum transport out via antiport, encoded by WP_053604711.1.
- ATP [cytosol] + H2O [cytosol] + Choline [extracellular space] → ADP [cytosol] + Choline [cytosol] + H+ [cytosol] + Phosphate [cytosol]. Choline transport via ABC system, encoded by (WP_053602568.1 and WP_053602569.1) or (WP_053603814.1 and WP_053603815.1 and WP_053604158.1 and WP_098945241.1).
- ATP [cytosol] + H2O [cytosol] + Choline sulfate [extracellular space] → ADP [cytosol] + H+ [cytosol] + Phosphate [cytosol] + Choline sulfate [cytosol]. Choline sulfate transport in via ABC system, encoded by WP_053603814.1 and WP_053603815.1 and WP_053604158.1 and WP_098945241.1.
- ATP [cytosol] + H2O [cytosol] + Co2+ [extracellular space] → ADP [cytosol] + Co2+ [cytosol] + H+ [cytosol] + Phosphate [cytosol]. Cobalt transport via ABC system, encoded by (WP_053604437.1 and WP_053604438.1) or (WP_053605511.1 and WP_082364368.1) or (WP_053605199.1 and WP_053605200.1 and WP_053605201.1).
- ATP [cytosol] + H2O [cytosol] + L-Carnitine [extracellular space] → ADP [cytosol] + L-Carnitine [cytosol] + H+ [cytosol] + Phosphate [cytosol]. L-carnitine transport via ABC system, encoded by (WP_053602568.1 and WP_053602569.1) or (WP_053603814.1 and WP_053603815.1 and WP_053604158.1 and WP_098945241.1).
- H+ [extracellular space] + Chromate [cytosol] → H+ [cytosol] + Chromate [extracellular space]. Chromate transport out via proton antiport, encoded by WP_053606210.1 or WP_053606211.1.
- ATP [cytosol] + Cu2+ [cytosol] + H2O [cytosol] → ADP [cytosol] + H+ [cytosol] + Phosphate [cytosol] + Cu2+ [extracellular space]. Copper export via ATPase (EC 3.6.3.4), encoded by WP_053605379.1.
- Cytidine [extracellular space] + H+ [extracellular space] → Cytidine [cytosol] + H+ [cytosol]. Cytidine transport in via proton symport, encoded by WP_053604285.1 or WP_053604758.1.
- D-Alanine [extracellular space] + H+ [extracellular space] ⇌ D-Alanine [cytosol] + H+ [cytosol]. D-alanine transport via proton symport, encoded by WP_053604144.1 or WP_053604991.1 or WP_053605262.1 or WP_053605282.1.
- Dodecanoate (n-C12:0) [periplasm] + H+ [periplasm] → Dodecanoate (n-C12:0) [cytosol] + H+ [cytosol]. Dodecanoate transport via proton symport, no gene assigned.
- H+ [extracellular space] + Dextrin [extracellular space] → H+ [cytosol] + Dextrin [cytosol]. Dextrin transport in via proton symport, no gene assigned.
- ATP [cytosol] + H2O [cytosol] + Cys-Gly [extracellular space] → ADP [cytosol] + Cys-Gly [cytosol] + H+ [cytosol] + Phosphate [cytosol]. Dipeptide transport via ABC system  cgly, encoded by WP_053602562.1 and WP_053602563.1 and WP_053602564.1 and WP_053602565.1.
- H+ [extracellular space] + D-Serine [extracellular space] ⇌ H+ [cytosol] + D-Serine [cytosol]. D-serine transport via proton symport, encoded by WP_053604144.1 or WP_053605262.1 or WP_053605282.1.
- ATP [cytosol] + H2O [cytosol] + Ethanesulfonate [extracellular space] → ADP [cytosol] + H+ [cytosol] + Phosphate [cytosol] + Ethanesulfonate [cytosol]. Ethanesulfonate transport via ABC system, encoded by WP_053602227.1 and WP_053602228.1 and WP_082363655.1.
- ATP [cytosol] + H2O [cytosol] + Fe2+ [extracellular space] → ADP [cytosol] + Fe2+ [cytosol] + H+ [cytosol] + Phosphate [cytosol]. Iron (II) transport via ABC system, encoded by WP_053603614.1 or WP_053605023.1 or WP_082363632.1.
- Phosphoenolpyruvate [cytosol] + D-Fructose [extracellular space] → D-Fructose 1-phosphate [cytosol] + Pyruvate [cytosol]. D-fructose transport via PEP:Pyr PTS, encoded by WP_053602618.1 and WP_053602619.1 and WP_053602655.1.
- Fumarate [extracellular space] + H+ [extracellular space] ⇌ Fumarate [cytosol] + H+ [cytosol]. Fumarate reversible transport via symport, encoded by WP_082364204.1.
- D-Galactonate [extracellular space] + H+ [extracellular space] ⇌ D-Galactonate [cytosol] + H+ [cytosol]. D-galactonate transport via proton symport, reversible, encoded by WP_053605564.1.
- Phosphoenolpyruvate [cytosol] + Galactitol [extracellular space] → Galactitol 1-phosphate [cytosol] + Pyruvate [cytosol]. Galactitol transport via PEP:Pyr PTS, encoded by WP_053604833.1 and WP_053604834.1 and WP_053604835.1.
- D-Galacturonate [extracellular space] + H+ [extracellular space] ⇌ D-Galacturonate [cytosol] + H+ [cytosol]. D-galacturonate transport via proton symport, reversible, encoded by WP_098945223.1.
- ATP [cytosol] + H2O [cytosol] + Gamma-butyrobetaine [extracellular space] → ADP [cytosol] + Gamma-butyrobetaine [cytosol] + H+ [cytosol] + Phosphate [cytosol]. Gamma butyrobetaine transport in via ABC system, encoded by WP_053603814.1 and WP_053603815.1 and WP_053604158.1 and WP_098945241.1.
- ATP [cytosol] + H2O [cytosol] + D-Glucose [extracellular space] → ADP [cytosol] + D-Glucose [cytosol] + H+ [cytosol] + Phosphate [cytosol]. D-glucose transport via ABC system (EC 3.6.3.17), encoded by WP_053602400.1 and WP_053605384.1 and WP_053605959.1.
- H+ [extracellular space] + D Gluconate [extracellular space] → H+ [cytosol] + D Gluconate [cytosol]. D gluconate transport via proton symport, no gene assigned.
- Phosphoenolpyruvate [cytosol] + D-Glucose [extracellular space] → D-Glucose 6-phosphate [cytosol] + Pyruvate [cytosol]. D-glucose transport via PEP:Pyr PTS, encoded by (WP_053603134.1 and WP_082364093.1) or (WP_053602062.1 and WP_053602618.1 and WP_053602619.1).
- D-Glucuronate [extracellular space] + H+ [extracellular space] ⇌ D-Glucuronate [cytosol] + H+ [cytosol]. D-glucuronate transport via proton symport, reversible, encoded by WP_098945223.1.
- ATP [cytosol] + H2O [cytosol] + L-Glutamine [extracellular space] → ADP [cytosol] + L-Glutamine [cytosol] + H+ [cytosol] + Phosphate [cytosol]. L-glutamine transport via ABC system (EC 3.6.3.21), encoded by (WP_053605436.1 and WP_053605437.1 and WP_053605438.1) or (WP_053603567.1 and WP_053603568.1 and WP_053603569.1 and WP_053603570.1).
- ATP [cytosol] + H2O [cytosol] + L-Glutamate [extracellular space] → ADP [cytosol] + L-Glutamate [cytosol] + H+ [cytosol] + Phosphate [cytosol]. L-glutamate transport via ABC system (EC 3.6.3.21), encoded by WP_053603041.1 and WP_053604643.1.
- L-Glutamate [extracellular space] + H+ [extracellular space] ⇌ L-Glutamate [cytosol] + H+ [cytosol]. L glutamate transport via proton symport  reversible, encoded by WP_053605319.1 or WP_053605666.1 or WP_082364204.1.
- L-Glutamate [extracellular space] + Sodium [extracellular space] → L-Glutamate [cytosol] + Sodium [cytosol]. Na+/glutamate symport, encoded by WP_053605101.1 or WP_053605319.1.
- ATP [cytosol] + H2O [cytosol] + Glycine betaine [extracellular space] → ADP [cytosol] + Glycine betaine [cytosol] + H+ [cytosol] + Phosphate [cytosol]. Glycine betaine transport via ABC system, encoded by (WP_053602568.1 and WP_053602569.1) or (WP_053603278.1 and WP_053603279.1) or (WP_053605876.1 and WP_053605878.1 and WP_082364369.1) or (WP_053603814.1 and WP_053603815.1 and WP_053604158.1 and WP_098945241.1).
- Glycine betaine [extracellular space] + H+ [extracellular space] ⇌ Glycine betaine [cytosol] + H+ [cytosol]. Glycine betaine transport via proton symport, reversible, encoded by WP_053602539.1 or WP_053604149.1.
- ATP [cytosol] + H2O [cytosol] + Glycerol 3-phosphate [extracellular space] → ADP [cytosol] + Glycerol 3-phosphate [cytosol] + H+ [cytosol] + Phosphate [cytosol]. Sn-Glycerol 3-phosphate transport via ABC system (EC 3.6.3.20), encoded by (WP_053605382.1 and WP_053605385.1 and WP_053605386.1) or (WP_053602328.1 and WP_053602435.1 and WP_053602436.1 and WP_053602437.1).
- H+ [periplasm] + Hexadecanoate (n-C16:0) [periplasm] → H+ [cytosol] + Hexadecanoate (n-C16:0) [cytosol]. Hexadecanoate transport via proton symport, encoded by WP_053604548.1.
- ATP [cytosol] + H2O [cytosol] + Hexanesulfonate [extracellular space] → ADP [cytosol] + H+ [cytosol] + Phosphate [cytosol] + Hexanesulfonate [cytosol]. Hexanesulfonate transport via ABC system, encoded by WP_053602227.1 and WP_053602228.1 and WP_082363655.1.
- Hg2+ [extracellular space] ⇌ Hg2+ [cytosol]. Mercury transport, encoded by WP_053604123.1.
- H+ [extracellular space] + L-Histidine [extracellular space] ⇌ H+ [cytosol] + L-Histidine [cytosol]. L histidine reversible transport via proton symport, encoded by WP_053602000.1 or WP_053604144.1.
- H+ [extracellular space] + 4-Hydroxyphenylacetate [extracellular space] ⇌ H+ [cytosol] + 4-Hydroxyphenylacetate [cytosol]. Ydroxyphenylacetate transport in via proton symporter, encoded by WP_053604950.1.
- H+ [extracellular space] + Hydroquinone [extracellular space] ⇌ H+ [cytosol] + Hydroquinone [cytosol]. Hydroquinone transport inout via proton symport, no gene assigned.
- H+ [extracellular space] + L-Isoleucine [extracellular space] ⇌ H+ [cytosol] + L-Isoleucine [cytosol]. L isoleucine reversible transport via proton symport, encoded by WP_053603479.1 or WP_053605263.1.
- H+ [extracellular space] + Myo-Inositol [extracellular space] ⇌ H+ [cytosol] + Myo-Inositol [cytosol]. Inositol transport in via proton symport, encoded by WP_082364237.1.
- ATP [cytosol] + H2O [cytosol] + Isethionate [extracellular space] → ADP [cytosol] + H+ [cytosol] + Phosphate [cytosol] + Isethionate [cytosol]. Isethionate transport via ABC system, encoded by WP_053602227.1 and WP_053602228.1 and WP_082363655.1.
- Potassium [extracellular space] → Potassium [cytosol]. Potassium transport via uniport (facilitated diffusion), encoded by WP_053603963.1.
- H+ [extracellular space] + L-Leucine [extracellular space] ⇌ H+ [cytosol] + L-Leucine [cytosol]. L leucine reversible transport via proton symport, encoded by WP_053603479.1 or WP_053605263.1.
- L-Lysine [cytosol] + H+ [extracellular space] → H+ [cytosol] + L-Lysine [extracellular space]. L lysine transport out via proton antiport reversible, encoded by WP_053602431.1 or WP_098945176.1.
- H+ [extracellular space] + L-Malate [extracellular space] ⇌ H+ [cytosol] + L-Malate [cytosol]. L malate reversible transport via proton symport, encoded by WP_082364204.1.
- L-Malate [extracellular space] + Sodium [extracellular space] → L-Malate [cytosol] + Sodium [cytosol]. Namalate symporter, encoded by WP_053603981.1.
- ATP [cytosol] + H2O [cytosol] + Maltose [extracellular space] → ADP [cytosol] + H+ [cytosol] + Maltose [cytosol] + Phosphate [cytosol]. Maltose transport via ABC system (EC 3.6.3.19), encoded by (WP_053602400.1 and WP_053605384.1 and WP_053605959.1) or (WP_053605575.1 and WP_053605576.1 and WP_053605577.1) or (WP_053602328.1 and WP_053602435.1 and WP_053602436.1 and WP_053602437.1).
- ATP [cytosol] + H2O [cytosol] + Maltoheptaose [extracellular space] → ADP [cytosol] + H+ [cytosol] + Maltoheptaose [cytosol] + Phosphate [cytosol]. MALTHPabc, encoded by WP_053602400.1 and WP_053605384.1 and WP_053605959.1.
- Phosphoenolpyruvate [cytosol] + Maltose [extracellular space] → Maltose 6'-phosphate [cytosol] + Pyruvate [cytosol]. Maltose transport via PEP:Pyr PTS, encoded by WP_053602618.1 and WP_053602619.1 and WP_053604174.1.
- ATP [cytosol] + H2O [cytosol] + L-Methionine [extracellular space] → ADP [cytosol] + H+ [cytosol] + L-Methionine [cytosol] + Phosphate [cytosol]. L-methionine transport via ABC system, encoded by (WP_053602297.1 and WP_053604826.1 and WP_053605545.1) or (WP_053604072.1 and WP_053604073.1 and WP_053606103.1) or (WP_053602286.1 and WP_053602287.1 and WP_053602288.1 and WP_053602289.1).
- ATP [cytosol] + H2O [cytosol] + L Methionine S oxide [extracellular space] → ADP [cytosol] + H+ [cytosol] + Phosphate [cytosol] + L Methionine S oxide [cytosol]. L methionine S oxide transport via ABC system, encoded by (WP_053604072.1 and WP_053604073.1 and WP_053606103.1) or (WP_053602286.1 and WP_053602287.1 and WP_053602288.1 and WP_053602289.1).
- ATP [cytosol] + H2O [cytosol] + L methionine R oxide [extracellular space] → ADP [cytosol] + H+ [cytosol] + Phosphate [cytosol] + L methionine R oxide [cytosol]. L methionine R oxide transport via ABC system, encoded by (WP_053604072.1 and WP_053604073.1 and WP_053606103.1) or (WP_053602286.1 and WP_053602287.1 and WP_053602288.1 and WP_053602289.1).
- ATP [cytosol] + H2O [cytosol] + Magnesium [extracellular space] → ADP [cytosol] + H+ [cytosol] + Magnesium [cytosol] + Phosphate [cytosol]. Magnesium transport via ABC system (EC 3.6.3.2), encoded by WP_053604747.1.
- Magnesium [extracellular space] → Magnesium [cytosol]. Magnesium transport in/out via permease (no H+), encoded by WP_053601896.1 or WP_053602580.1 or WP_053605628.1.
- ATP [cytosol] + H2O [cytosol] + Mn2+ [extracellular space] → ADP [cytosol] + H+ [cytosol] + Mn2+ [cytosol] + Phosphate [cytosol]. Manganese transport via ABC system (EC 3.6.3.35), encoded by WP_053603877.1 or (WP_053603406.1 and WP_053603407.1) or (WP_053603884.1 and WP_053603885.1 and WP_053603886.1 and WP_053603887.1).
- Phosphoenolpyruvate [cytosol] + D-Mannitol [extracellular space] → D-Mannitol 1-phosphate [cytosol] + Pyruvate [cytosol]. Mannitol transport via PEP:Pyr PTS, no gene assigned.
- H+ [extracellular space] + Mn2+ [extracellular space] → H+ [cytosol] + Mn2+ [cytosol]. Manganese transport in via proton symport, encoded by WP_053606215.1.
- ATP [cytosol] + H2O [cytosol] + Methanesulfonate [extracellular space] → ADP [cytosol] + H+ [cytosol] + Methanesulfonate [cytosol] + Phosphate [cytosol]. Methanesulfonate transport via ABC system, encoded by WP_053602227.1 and WP_053602228.1 and WP_082363655.1.
- H+ [periplasm] + Ammonium [periplasm] → H+ [cytosol] + Ammonium [cytosol]. Ammonia ireversible transport (periplasm), encoded by WP_053605294.1.
- ATP [cytosol] + H2O [cytosol] + Nickel [extracellular space] → ADP [cytosol] + H+ [cytosol] + Nickel [cytosol] + Phosphate [cytosol]. Nickel transport via ABC system (EC 3.6.3.24), no gene assigned.
- H+ [extracellular space] + Nitrate [extracellular space] → H+ [cytosol] + Nitrate [cytosol]. Nitrate transport in via proton symport, encoded by WP_053603030.1.
- H+ [periplasm] + Undecaprenyl diphosphate galactose-rhamnose-mannose-abequose-acetyl [cytosol] → H+ [cytosol] + Undecaprenyl diphosphate galactose-rhamnose-mannose-abequose-acetyl [periplasm]. O-antigen unit (O5) translocase, no gene assigned.
- Undecaprenyl diphosphate galactose-rhamnose-mannose-abequose-acetyl [periplasm] → Undecaprenyl diphosphate galactose-rhamnose-mannose-abequose-acetyl [extracellular space]. O-antigen unit (O5) translocase, no gene assigned.
- H+ [periplasm] + Octadecanoate (n-C18:0) [periplasm] → H+ [cytosol] + Octadecanoate (n-C18:0) [cytosol]. Octadecanoate transport via proton symport, no gene assigned.
- H+ [extracellular space] + L Ornithine [extracellular space] → H+ [cytosol] + L Ornithine [cytosol]. Ornithine transport in via proton symport, encoded by WP_053604116.1.
- Phthiocerol dimycocerosate A (Mtb) [cytosol] → Phthiocerol dimycocerosate A (Mtb) [extracellular space]. Pdima translocase, no gene assigned.
- H+ [extracellular space] + L-Phenylalanine [extracellular space] ⇌ H+ [cytosol] + L-Phenylalanine [cytosol]. L phenylalanine reversible transport via proton symport, encoded by WP_053604144.1.
- ATP [cytosol] + H2O [cytosol] + Phosphate [extracellular space] → ADP [cytosol] + H+ [cytosol] + 2 Phosphate [cytosol]. Phosphate transport via ABC system (EC 3.6.3.27), encoded by WP_053603392.1 and WP_053603393.1 and WP_053603394.1 and WP_053603395.1 and WP_053606039.1.
- 3 Sodium [extracellular space] + Phosphate [extracellular space] → 3 Sodium [cytosol] + Phosphate [cytosol]. Phosphate transport in/out via three Na+ symporter, encoded by WP_053603434.1 or WP_053605434.1.
- ATP [cytosol] + H2O [cytosol] + L-Proline [extracellular space] → ADP [cytosol] + H+ [cytosol] + Phosphate [cytosol] + L-Proline [cytosol]. L-proline transport via ABC system, encoded by (WP_053602568.1 and WP_053602569.1) or (WP_053605876.1 and WP_053605878.1 and WP_082364369.1).
- H+ [extracellular space] + Raffinose [extracellular space] → H+ [cytosol] + Raffinose [cytosol]. Raffinose transport in via proton symport, no gene assigned.
- ATP [cytosol] + H2O [cytosol] + D-Ribose [extracellular space] → ADP [cytosol] + H+ [cytosol] + Phosphate [cytosol] + D-Ribose [cytosol]. D-ribose transport via ABC system (EC 3.6.3.17), encoded by WP_053602400.1 and WP_053605384.1 and WP_053605959.1.
- H+ [extracellular space] + Riboflavin [extracellular space] → H+ [cytosol] + Riboflavin [cytosol]. Riboflavin transport in via proton symport, encoded by WP_082364333.1.
- H+ [extracellular space] + L-Serine [extracellular space] ⇌ H+ [cytosol] + L-Serine [cytosol]. L serine reversible transport via proton symport, encoded by WP_053605262.1 or WP_053605282.1.
- H+ [extracellular space] + Sulfate [extracellular space] → H+ [cytosol] + Sulfate [cytosol]. Sulfate transport in via proton symport, encoded by WP_053602750.1 or WP_053602969.1 or WP_082363971.1.
- ATP [cytosol] + H2O [cytosol] + Spermidine [extracellular space] → ADP [cytosol] + H+ [cytosol] + Phosphate [cytosol] + Spermidine [cytosol]. Spermidine transport via ABC system (EC 3.6.3.31), encoded by WP_053604867.1 and WP_053604868.1 and WP_053604869.1 and WP_053604870.1.
- Sulfur [extracellular space] ⇌ Sulfur [cytosol]. Sulfur diffusion, spontaneous (no gene).
- Phosphoenolpyruvate [cytosol] + Sucrose [extracellular space] → Pyruvate [cytosol] + Sucrose 6-phosphate [cytosol]. Sucrose transport via PEP:Pyr PTS, encoded by WP_053602618.1 and WP_053602619.1 and WP_053605239.1.
- ATP [cytosol] + H2O [cytosol] + Sulfoacetate [extracellular space] → ADP [cytosol] + H+ [cytosol] + Phosphate [cytosol] + Sulfoacetate [cytosol]. Sulfoacetate transport via ABC system, encoded by WP_053602227.1 and WP_053602228.1 and WP_082363655.1.
- ATP [cytosol] + H2O [cytosol] + Taurine [extracellular space] → ADP [cytosol] + H+ [cytosol] + Phosphate [cytosol] + Taurine [cytosol]. Taurine transport via ABC system (EC 3.6.3.36), encoded by (WP_053602227.1 and WP_053602228.1 and WP_082363655.1) or (WP_053604805.1 and WP_053605548.1 and WP_053605549.1).
- H+ [extracellular space] + Thymidine [extracellular space] → H+ [cytosol] + Thymidine [cytosol]. Thymidine transport in via proton symport, encoded by WP_053604285.1 or WP_053604758.1.
- ATP [cytosol] + H2O [cytosol] + Trehalose [extracellular space] → ADP [cytosol] + H+ [cytosol] + Phosphate [cytosol] + Trehalose [cytosol]. Trehalose  transport via ABC system, encoded by WP_053602400.1 and WP_053605384.1 and WP_053605959.1.
- Phosphoenolpyruvate [cytosol] + Trehalose [extracellular space] → Pyruvate [cytosol] + Alpha,alpha'-Trehalose 6-phosphate [cytosol]. Trehalose transport via PEP:Pyr PTS (EC 2.7.1.69), encoded by WP_053601879.1 and WP_053602618.1 and WP_053602619.1.
- H+ [extracellular space] + L-Tryptophan [extracellular space] ⇌ H+ [cytosol] + L-Tryptophan [cytosol]. L tryptophan reversible transport via proton symport, encoded by WP_053602357.1 or WP_053604144.1.
- H+ [periplasm] + Tetradecanoate (n-C14:0) [periplasm] → H+ [cytosol] + Tetradecanoate (n-C14:0) [cytosol]. Tetradecanoate transport via proton symport, no gene assigned.
- H+ [extracellular space] + L-Tyrosine [extracellular space] ⇌ H+ [cytosol] + L-Tyrosine [cytosol]. L tyrosine reversible transport via proton symport, encoded by WP_053604144.1.
- H+ [extracellular space] + Uracil [extracellular space] → H+ [cytosol] + Uracil [cytosol]. Uracil transport in via proton symport, encoded by WP_053602741.1 or WP_053604662.1.
- H+ [extracellular space] + Urate [extracellular space] ⇌ H+ [cytosol] + Urate [cytosol]. Urate permease, encoded by WP_053603683.1.
- H+ [extracellular space] + L-Valine [extracellular space] ⇌ H+ [cytosol] + L-Valine [cytosol]. L valine reversible transport via proton symport, encoded by WP_053603479.1 or WP_053605263.1.
- H+ [extracellular space] + Xanthine [extracellular space] → H+ [cytosol] + Xanthine [cytosol]. Xanthine transport in via proton symport, encoded by WP_053603683.1.
- ATP [cytosol] + H2O [cytosol] + D-Xylose [extracellular space] → ADP [cytosol] + H+ [cytosol] + Phosphate [cytosol] + D-Xylose [cytosol]. D-xylose transport via ABC system, encoded by WP_053602400.1 and WP_053605384.1 and WP_053605959.1.
- H+ [extracellular space] + D-Xylose [extracellular space] → H+ [cytosol] + D-Xylose [cytosol]. D-xylose transport in via proton symport, encoded by WP_053606224.1 or WP_082364038.1.
- ATP [cytosol] + H2O [cytosol] + R Acetoin [extracellular space] → ADP [cytosol] + H+ [cytosol] + Phosphate [cytosol] + R Acetoin [cytosol]. Acetoin transport via ABC system, encoded by WP_053603854.1 and WP_053603855.1 and WP_053603856.1 and WP_053603857.1.
- ATP [cytosol] + H2O [cytosol] + R Acetoin [cytosol] → ADP [cytosol] + H+ [cytosol] + Phosphate [cytosol] + R Acetoin [extracellular space]. Acetoin efflux  via ABC system, encoded by WP_053603854.1 and WP_053603855.1 and WP_053603856.1 and WP_053603857.1.
- ATP [cytosol] + Calcium [cytosol] + H2O [cytosol] → ADP [cytosol] + H+ [cytosol] + Phosphate [cytosol] + Calcium [extracellular space]. Calcium efflux  via ABC system (EC 3.6.3, 3.6.3.8), encoded by WP_053602757.1.
- Calcium [cytosol] + H+ [extracellular space] ⇌ H+ [cytosol] + Calcium [extracellular space]. Calcium transport inout via proton antiporter, encoded by WP_053601889.1.
- Calcium [extracellular space] + Citrate [extracellular space] + H+ [extracellular space] → Calcium [cytosol] + Citrate [cytosol] + H+ [cytosol]. Citrate transport in via Ca complex, encoded by WP_053605922.1.
- H+ [extracellular space] + Nitrite [extracellular space] ⇌ H+ [cytosol] + Nitrite [cytosol]. Nitrite transport in via proton symport, reversible, encoded by WP_053605289.1.
- Nitrite [cytosol] + H+ [extracellular space] → H+ [cytosol] + Nitrite [extracellular space]. Nitrite transport out via proton antiport, encoded by WP_053605289.1.
- Zinc [cytosol] + H+ [extracellular space] + Potassium [extracellular space] → H+ [cytosol] + Potassium [cytosol] + Zinc [extracellular space]. Zinc transport out via antiport, encoded by WP_053604711.1.
- ATP [cytosol] + H2O [cytosol] + Zinc [extracellular space] → ADP [cytosol] + H+ [cytosol] + Phosphate [cytosol] + Zinc [cytosol]. Zinc transport via ABC system (EC 3.6.3.5), encoded by WP_053603877.1 or (WP_053603406.1 and WP_053603407.1).

Genes: WP_053602618.1, WP_053602619.1, WP_053605919.1, WP_053603854.1, WP_053603855.1, WP_053603856.1, WP_053603857.1, WP_053604144.1, WP_053604558.1, WP_053604822.1, WP_082364204.1, WP_053605252.1, WP_053602227.1, WP_053602228.1, WP_082363655.1, WP_053602757.1, WP_053601889.1, WP_082364325.1, WP_053604711.1, WP_053602568.1, WP_053602569.1, WP_053603814.1, WP_053603815.1, WP_053604158.1, WP_098945241.1, WP_053605922.1, WP_053604437.1, WP_053604438.1, WP_053605511.1, WP_082364368.1, WP_053605199.1, WP_053605200.1, WP_053605201.1, WP_053606210.1, WP_053606211.1, WP_053605379.1, WP_053604285.1, WP_053604758.1, WP_053604991.1, WP_053605262.1, WP_053605282.1, WP_053602562.1, WP_053602563.1, WP_053602564.1, WP_053602565.1, WP_053603614.1, WP_053605023.1, WP_082363632.1, WP_053602655.1, WP_053605564.1, WP_053604833.1, WP_053604834.1, WP_053604835.1, WP_098945223.1, WP_053602400.1, WP_053605384.1, WP_053605959.1, WP_053603134.1, WP_082364093.1, WP_053602062.1, WP_053605436.1, WP_053605437.1, WP_053605438.1, WP_053603567.1, WP_053603568.1, WP_053603569.1, WP_053603570.1, WP_053603041.1, WP_053604643.1, WP_053605319.1, WP_053605666.1, WP_053605101.1, WP_053603278.1, WP_053603279.1, WP_053605876.1, WP_053605878.1, WP_082364369.1, WP_053602539.1, WP_053604149.1, WP_053605382.1, WP_053605385.1, WP_053605386.1, WP_053602328.1, WP_053602435.1, WP_053602436.1, WP_053602437.1, WP_053604548.1, WP_053604123.1, WP_053602000.1, WP_053604950.1, WP_053603479.1, WP_053605263.1, WP_082364237.1, WP_053603963.1, WP_053602431.1, WP_098945176.1, WP_053603981.1, WP_053605575.1, WP_053605576.1, WP_053605577.1, WP_053604174.1, WP_053602297.1, WP_053604826.1, WP_053605545.1, WP_053604072.1, WP_053604073.1, WP_053606103.1, WP_053602286.1, WP_053602287.1, WP_053602288.1, WP_053602289.1, WP_053604747.1, WP_053601896.1, WP_053602580.1, WP_053605628.1, WP_053603877.1, WP_053603406.1, WP_053603407.1, WP_053603884.1, WP_053603885.1, WP_053603886.1, WP_053603887.1, WP_053606215.1, WP_053605294.1, WP_053605289.1, WP_053603030.1, WP_053604116.1, WP_053603392.1, WP_053603393.1, WP_053603394.1, WP_053603395.1, WP_053606039.1, WP_053603434.1, WP_053605434.1, WP_082364333.1, WP_053602750.1, WP_053602969.1, WP_082363971.1, WP_053604867.1, WP_053604868.1, WP_053604869.1, WP_053604870.1, WP_053605239.1, WP_053604805.1, WP_053605548.1, WP_053605549.1, WP_053601879.1, WP_053602357.1, WP_053602741.1, WP_053604662.1, WP_053603683.1, WP_053606224.1, WP_082364038.1